Pathway: Ribosome biogenesis in eukaryotes - Brassica napus (rape) (part 2 of 3)
KEGG pathway bna03008
Organism: Brassica napus (rape) (Eukaryotes > Plants > Eudicots > Mustard family)
Genes are placed on KEGG's reference pathway by orthology. The organism may not use every step.

Genes
125599300: large subunit 28S/25S ribosomal RNA [K01982]
125599301: large subunit 28S/25S ribosomal RNA [K01982]
125599314: large subunit 28S/25S ribosomal RNA [K01982]
125599315: large subunit 28S/25S ribosomal RNA [K01982]
125599316: large subunit 28S/25S ribosomal RNA [K01982]
125599324: large subunit 28S/25S ribosomal RNA [K01982]
125599325: large subunit 28S/25S ribosomal RNA [K01982]
125599326: large subunit 28S/25S ribosomal RNA [K01982]
125599327: large subunit 28S/25S ribosomal RNA [K01982]
125599333: large subunit 28S/25S ribosomal RNA [K01982]
125599334: large subunit 28S/25S ribosomal RNA [K01982]
125599419: large subunit 28S/25S ribosomal RNA [K01982]
125599420: large subunit 28S/25S ribosomal RNA [K01982]
125599421: large subunit 28S/25S ribosomal RNA [K01982]
125599422: large subunit 28S/25S ribosomal RNA [K01982]
125599423: large subunit 28S/25S ribosomal RNA [K01982]
125599425: large subunit 28S/25S ribosomal RNA [K01982]
125599426: large subunit 28S/25S ribosomal RNA [K01982]
125599427: large subunit 28S/25S ribosomal RNA [K01982]
125599428: large subunit 28S/25S ribosomal RNA [K01982]
125599432: large subunit 28S/25S ribosomal RNA [K01982]
125599433: large subunit 28S/25S ribosomal RNA [K01982]
125599434: large subunit 28S/25S ribosomal RNA [K01982]
125599491: large subunit 28S/25S ribosomal RNA [K01982]
125599495: large subunit 28S/25S ribosomal RNA [K01982]
125599531: large subunit 28S/25S ribosomal RNA [K01982]
125599532: large subunit 28S/25S ribosomal RNA [K01982]
125599533: large subunit 28S/25S ribosomal RNA [K01982]
125599534: large subunit 28S/25S ribosomal RNA [K01982]
125599536: large subunit 28S/25S ribosomal RNA [K01982]
125599550: large subunit 28S/25S ribosomal RNA [K01982]
125599551: large subunit 28S/25S ribosomal RNA [K01982]
125599552: large subunit 28S/25S ribosomal RNA [K01982]
125599553: large subunit 28S/25S ribosomal RNA [K01982]
125599554: large subunit 28S/25S ribosomal RNA [K01982]
125599573: large subunit 28S/25S ribosomal RNA [K01982]
125599577: large subunit 28S/25S ribosomal RNA [K01982]
125599579: large subunit 28S/25S ribosomal RNA [K01982]
125599580: large subunit 28S/25S ribosomal RNA [K01982]
125599591: large subunit 28S/25S ribosomal RNA [K01982]
125599592: large subunit 28S/25S ribosomal RNA [K01982]
125599593: large subunit 28S/25S ribosomal RNA [K01982]
125599613: large subunit 28S/25S ribosomal RNA [K01982]
125599614: large subunit 28S/25S ribosomal RNA [K01982]
125599616: large subunit 28S/25S ribosomal RNA [K01982]
125599642: large subunit 28S/25S ribosomal RNA [K01982]
125599643: large subunit 28S/25S ribosomal RNA [K01982]
125599644: large subunit 28S/25S ribosomal RNA [K01982]
125599645: large subunit 28S/25S ribosomal RNA [K01982]
125599646: large subunit 28S/25S ribosomal RNA [K01982]
125599647: large subunit 28S/25S ribosomal RNA [K01982]
125599649: large subunit 28S/25S ribosomal RNA [K01982]
125599650: large subunit 28S/25S ribosomal RNA [K01982]
125599651: large subunit 28S/25S ribosomal RNA [K01982]
125599652: large subunit 28S/25S ribosomal RNA [K01982]
125599653: large subunit 28S/25S ribosomal RNA [K01982]
125599656: large subunit 28S/25S ribosomal RNA [K01982]
125599666: large subunit 28S/25S ribosomal RNA [K01982]
125599668: large subunit 28S/25S ribosomal RNA [K01982]
125599669: large subunit 28S/25S ribosomal RNA [K01982]
125599670: large subunit 28S/25S ribosomal RNA [K01982]
125599671: large subunit 28S/25S ribosomal RNA [K01982]
125599676: large subunit 28S/25S ribosomal RNA [K01982]
125599681: large subunit 28S/25S ribosomal RNA [K01982]
125599686: large subunit 28S/25S ribosomal RNA [K01982]
125599687: large subunit 28S/25S ribosomal RNA [K01982]
125599688: large subunit 28S/25S ribosomal RNA [K01982]
125599701: large subunit 28S/25S ribosomal RNA [K01982]
125599708: large subunit 28S/25S ribosomal RNA [K01982]
125599733: large subunit 28S/25S ribosomal RNA [K01982]
125599734: large subunit 28S/25S ribosomal RNA [K01982]
125599735: large subunit 28S/25S ribosomal RNA [K01982]
125599736: large subunit 28S/25S ribosomal RNA [K01982]
125599737: large subunit 28S/25S ribosomal RNA [K01982]
125599739: large subunit 28S/25S ribosomal RNA [K01982]
125599740: large subunit 28S/25S ribosomal RNA [K01982]
125599741: large subunit 28S/25S ribosomal RNA [K01982]
125599790: large subunit 28S/25S ribosomal RNA [K01982]
125599791: large subunit 28S/25S ribosomal RNA [K01982]
125599792: large subunit 28S/25S ribosomal RNA [K01982]
125599793: large subunit 28S/25S ribosomal RNA [K01982]
125599794: large subunit 28S/25S ribosomal RNA [K01982]
125599795: large subunit 28S/25S ribosomal RNA [K01982]
125599796: large subunit 28S/25S ribosomal RNA [K01982]
125599797: large subunit 28S/25S ribosomal RNA [K01982]
125599835: large subunit 28S/25S ribosomal RNA [K01982]
125599837: large subunit 28S/25S ribosomal RNA [K01982]
125599838: large subunit 28S/25S ribosomal RNA [K01982]
125599839: large subunit 28S/25S ribosomal RNA [K01982]
125599840: large subunit 28S/25S ribosomal RNA [K01982]
125599841: large subunit 28S/25S ribosomal RNA [K01982]
125599842: large subunit 28S/25S ribosomal RNA [K01982]
125599850: large subunit 28S/25S ribosomal RNA [K01982]
125599851: large subunit 28S/25S ribosomal RNA [K01982]
125599870: large subunit 28S/25S ribosomal RNA [K01982]
125599883: large subunit 28S/25S ribosomal RNA [K01982]
125599887: large subunit 28S/25S ribosomal RNA [K01982]
125599889: large subunit 28S/25S ribosomal RNA [K01982]
125599890: large subunit 28S/25S ribosomal RNA [K01982]
125599933: large subunit 28S/25S ribosomal RNA [K01982]
125599945: large subunit 28S/25S ribosomal RNA [K01982]
125599948: large subunit 28S/25S ribosomal RNA [K01982]
125599950: large subunit 28S/25S ribosomal RNA [K01982]
125599951: large subunit 28S/25S ribosomal RNA [K01982]
125600005: large subunit 28S/25S ribosomal RNA [K01982]
125600006: large subunit 28S/25S ribosomal RNA [K01982]
125600007: large subunit 28S/25S ribosomal RNA [K01982]
125600009: large subunit 28S/25S ribosomal RNA [K01982]
125600020: large subunit 28S/25S ribosomal RNA [K01982]
125600030: large subunit 28S/25S ribosomal RNA [K01982]
125600031: large subunit 28S/25S ribosomal RNA [K01982]
125600032: large subunit 28S/25S ribosomal RNA [K01982]
125600033: large subunit 28S/25S ribosomal RNA [K01982]
125600044: large subunit 28S/25S ribosomal RNA [K01982]
125600047: large subunit 28S/25S ribosomal RNA [K01982]
125600051: large subunit 28S/25S ribosomal RNA [K01982]
125600052: large subunit 28S/25S ribosomal RNA [K01982]
125600080: large subunit 28S/25S ribosomal RNA [K01982]
125600084: large subunit 28S/25S ribosomal RNA [K01982]
125600087: large subunit 28S/25S ribosomal RNA [K01982]
125600088: large subunit 28S/25S ribosomal RNA [K01982]
125600089: large subunit 28S/25S ribosomal RNA [K01982]
125600100: large subunit 28S/25S ribosomal RNA [K01982]
125600101: large subunit 28S/25S ribosomal RNA [K01982]
125600103: large subunit 28S/25S ribosomal RNA [K01982]
125600104: large subunit 28S/25S ribosomal RNA [K01982]
125600105: large subunit 28S/25S ribosomal RNA [K01982]
125600124: large subunit 28S/25S ribosomal RNA [K01982]
125600126: large subunit 28S/25S ribosomal RNA [K01982]
125600127: large subunit 28S/25S ribosomal RNA [K01982]
125600133: large subunit 28S/25S ribosomal RNA [K01982]
125600134: large subunit 28S/25S ribosomal RNA [K01982]
125600198: large subunit 28S/25S ribosomal RNA [K01982]
125600199: large subunit 28S/25S ribosomal RNA [K01982]
125600200: large subunit 28S/25S ribosomal RNA [K01982]
125600238: large subunit 28S/25S ribosomal RNA [K01982]
125600239: large subunit 28S/25S ribosomal RNA [K01982]
125600272: large subunit 28S/25S ribosomal RNA [K01982]
125600300: large subunit 28S/25S ribosomal RNA [K01982]
125600302: large subunit 28S/25S ribosomal RNA [K01982]
125600303: large subunit 28S/25S ribosomal RNA [K01982]
125600304: large subunit 28S/25S ribosomal RNA [K01982]
125600318: large subunit 28S/25S ribosomal RNA [K01982]
125600319: large subunit 28S/25S ribosomal RNA [K01982]
125600321: large subunit 28S/25S ribosomal RNA [K01982]
125600322: large subunit 28S/25S ribosomal RNA [K01982]
125600323: large subunit 28S/25S ribosomal RNA [K01982]
125600324: large subunit 28S/25S ribosomal RNA [K01982]
125600340: large subunit 28S/25S ribosomal RNA [K01982]
125600341: large subunit 28S/25S ribosomal RNA [K01982]
125600374: large subunit 28S/25S ribosomal RNA [K01982]
125600375: large subunit 28S/25S ribosomal RNA [K01982]
125600376: large subunit 28S/25S ribosomal RNA [K01982]
125600377: large subunit 28S/25S ribosomal RNA [K01982]
125600378: large subunit 28S/25S ribosomal RNA [K01982]
125600379: large subunit 28S/25S ribosomal RNA [K01982]
125600380: large subunit 28S/25S ribosomal RNA [K01982]
125600382: large subunit 28S/25S ribosomal RNA [K01982]
125600386: large subunit 28S/25S ribosomal RNA [K01982]
125600397: large subunit 28S/25S ribosomal RNA [K01982]
125600401: large subunit 28S/25S ribosomal RNA [K01982]
125600408: large subunit 28S/25S ribosomal RNA [K01982]
125600423: large subunit 28S/25S ribosomal RNA [K01982]
125600424: large subunit 28S/25S ribosomal RNA [K01982]
125600425: large subunit 28S/25S ribosomal RNA [K01982]
125600426: large subunit 28S/25S ribosomal RNA [K01982]
125600485: large subunit 28S/25S ribosomal RNA [K01982]
125600486: large subunit 28S/25S ribosomal RNA [K01982]
125600487: large subunit 28S/25S ribosomal RNA [K01982]
125600489: large subunit 28S/25S ribosomal RNA [K01982]
125600490: large subunit 28S/25S ribosomal RNA [K01982]
125600569: large subunit 28S/25S ribosomal RNA [K01982]
125600570: large subunit 28S/25S ribosomal RNA [K01982]
125600572: large subunit 28S/25S ribosomal RNA [K01982]
125600573: large subunit 28S/25S ribosomal RNA [K01982]
125600574: large subunit 28S/25S ribosomal RNA [K01982]
125600575: large subunit 28S/25S ribosomal RNA [K01982]
125600576: large subunit 28S/25S ribosomal RNA [K01982]
125600577: large subunit 28S/25S ribosomal RNA [K01982]
125600578: large subunit 28S/25S ribosomal RNA [K01982]
125600579: large subunit 28S/25S ribosomal RNA [K01982]
125600585: large subunit 28S/25S ribosomal RNA [K01982]
125600599: large subunit 28S/25S ribosomal RNA [K01982]
125600600: large subunit 28S/25S ribosomal RNA [K01982]
125601023: large subunit 28S/25S ribosomal RNA [K01982]
125601024: large subunit 28S/25S ribosomal RNA [K01982]
125601025: large subunit 28S/25S ribosomal RNA [K01982]
125601026: large subunit 28S/25S ribosomal RNA [K01982]
125601027: large subunit 28S/25S ribosomal RNA [K01982]
125601028: large subunit 28S/25S ribosomal RNA [K01982]
125601030: large subunit 28S/25S ribosomal RNA [K01982]
125601031: large subunit 28S/25S ribosomal RNA [K01982]
125601032: large subunit 28S/25S ribosomal RNA [K01982]
125601033: large subunit 28S/25S ribosomal RNA [K01982]
125601034: large subunit 28S/25S ribosomal RNA [K01982]
125601035: large subunit 28S/25S ribosomal RNA [K01982]
125601038: large subunit 28S/25S ribosomal RNA [K01982]
125601039: large subunit 28S/25S ribosomal RNA [K01982]
125601096: large subunit 28S/25S ribosomal RNA [K01982]
125601097: large subunit 28S/25S ribosomal RNA [K01982]
125601098: large subunit 28S/25S ribosomal RNA [K01982]
125601161: large subunit 28S/25S ribosomal RNA [K01982]
125601162: large subunit 28S/25S ribosomal RNA [K01982]
125601179: large subunit 28S/25S ribosomal RNA [K01982]
125601180: large subunit 28S/25S ribosomal RNA [K01982]
125601181: large subunit 28S/25S ribosomal RNA [K01982]
125601182: large subunit 28S/25S ribosomal RNA [K01982]
125601189: large subunit 28S/25S ribosomal RNA [K01982]
125601203: large subunit 28S/25S ribosomal RNA [K01982]
125601205: large subunit 28S/25S ribosomal RNA [K01982]
125601206: large subunit 28S/25S ribosomal RNA [K01982]
125601207: large subunit 28S/25S ribosomal RNA [K01982]
125601208: large subunit 28S/25S ribosomal RNA [K01982]
125601209: large subunit 28S/25S ribosomal RNA [K01982]
125601215: large subunit 28S/25S ribosomal RNA [K01982]
125601221: large subunit 28S/25S ribosomal RNA [K01982]
125601222: large subunit 28S/25S ribosomal RNA [K01982]
125601227: large subunit 28S/25S ribosomal RNA [K01982]
125601228: large subunit 28S/25S ribosomal RNA [K01982]
125601229: large subunit 28S/25S ribosomal RNA [K01982]
125601320: large subunit 28S/25S ribosomal RNA [K01982]
125601321: large subunit 28S/25S ribosomal RNA [K01982]
125601322: large subunit 28S/25S ribosomal RNA [K01982]
125601323: large subunit 28S/25S ribosomal RNA [K01982]
125601324: large subunit 28S/25S ribosomal RNA [K01982]
125601325: large subunit 28S/25S ribosomal RNA [K01982]
125601326: large subunit 28S/25S ribosomal RNA [K01982]
125601328: large subunit 28S/25S ribosomal RNA [K01982]
125601329: large subunit 28S/25S ribosomal RNA [K01982]
125601338: large subunit 28S/25S ribosomal RNA [K01982]
125601339: large subunit 28S/25S ribosomal RNA [K01982]
125601346: large subunit 28S/25S ribosomal RNA [K01982]
125601378: large subunit 28S/25S ribosomal RNA [K01982]
125601379: large subunit 28S/25S ribosomal RNA [K01982]
125601388: large subunit 28S/25S ribosomal RNA [K01982]
125601430: large subunit 28S/25S ribosomal RNA [K01982]
125601431: large subunit 28S/25S ribosomal RNA [K01982]
125601480: large subunit 28S/25S ribosomal RNA [K01982]
125601481: large subunit 28S/25S ribosomal RNA [K01982]
125601482: large subunit 28S/25S ribosomal RNA [K01982]
125601507: large subunit 28S/25S ribosomal RNA [K01982]
125601508: large subunit 28S/25S ribosomal RNA [K01982]
125601509: large subunit 28S/25S ribosomal RNA [K01982]
125601510: large subunit 28S/25S ribosomal RNA [K01982]
125601511: large subunit 28S/25S ribosomal RNA [K01982]
125601513: large subunit 28S/25S ribosomal RNA [K01982]
125601514: large subunit 28S/25S ribosomal RNA [K01982]
125601515: large subunit 28S/25S ribosomal RNA [K01982]
125601518: large subunit 28S/25S ribosomal RNA [K01982]
125601519: large subunit 28S/25S ribosomal RNA [K01982]
125601551: large subunit 28S/25S ribosomal RNA [K01982]
125601552: large subunit 28S/25S ribosomal RNA [K01982]
125601556: large subunit 28S/25S ribosomal RNA [K01982]
125601557: large subunit 28S/25S ribosomal RNA [K01982]
125601632: large subunit 28S/25S ribosomal RNA [K01982]
125601633: large subunit 28S/25S ribosomal RNA [K01982]
125601635: large subunit 28S/25S ribosomal RNA [K01982]
125601636: large subunit 28S/25S ribosomal RNA [K01982]
125601637: large subunit 28S/25S ribosomal RNA [K01982]
125601638: large subunit 28S/25S ribosomal RNA [K01982]
125601639: large subunit 28S/25S ribosomal RNA [K01982]
125601640: large subunit 28S/25S ribosomal RNA [K01982]
125601641: large subunit 28S/25S ribosomal RNA [K01982]
125601642: large subunit 28S/25S ribosomal RNA [K01982]
125601643: large subunit 28S/25S ribosomal RNA [K01982]
125601644: large subunit 28S/25S ribosomal RNA [K01982]
125601732: large subunit 28S/25S ribosomal RNA [K01982]
125601754: large subunit 28S/25S ribosomal RNA [K01982]
125601755: large subunit 28S/25S ribosomal RNA [K01982]
125601756: large subunit 28S/25S ribosomal RNA [K01982]
125601757: large subunit 28S/25S ribosomal RNA [K01982]
125601758: large subunit 28S/25S ribosomal RNA [K01982]
125601759: large subunit 28S/25S ribosomal RNA [K01982]
125601760: large subunit 28S/25S ribosomal RNA [K01982]
125601761: large subunit 28S/25S ribosomal RNA [K01982]
125601762: large subunit 28S/25S ribosomal RNA [K01982]
125601763: large subunit 28S/25S ribosomal RNA [K01982]
125601765: large subunit 28S/25S ribosomal RNA [K01982]
125601766: large subunit 28S/25S ribosomal RNA [K01982]
125601767: large subunit 28S/25S ribosomal RNA [K01982]
125601768: large subunit 28S/25S ribosomal RNA [K01982]
125601769: large subunit 28S/25S ribosomal RNA [K01982]
125601770: large subunit 28S/25S ribosomal RNA [K01982]
125601771: large subunit 28S/25S ribosomal RNA [K01982]
125601772: large subunit 28S/25S ribosomal RNA [K01982]
125601774: large subunit 28S/25S ribosomal RNA [K01982]
125601776: large subunit 28S/25S ribosomal RNA [K01982]
125601852: large subunit 28S/25S ribosomal RNA [K01982]
125601914: large subunit 28S/25S ribosomal RNA [K01982]
125601915: large subunit 28S/25S ribosomal RNA [K01982]
125601916: large subunit 28S/25S ribosomal RNA [K01982]
125601917: large subunit 28S/25S ribosomal RNA [K01982]
125601918: large subunit 28S/25S ribosomal RNA [K01982]
125601919: large subunit 28S/25S ribosomal RNA [K01982]
125601920: large subunit 28S/25S ribosomal RNA [K01982]
125601921: large subunit 28S/25S ribosomal RNA [K01982]
125601937: large subunit 28S/25S ribosomal RNA [K01982]
125601938: large subunit 28S/25S ribosomal RNA [K01982]
125601939: large subunit 28S/25S ribosomal RNA [K01982]
125601941: large subunit 28S/25S ribosomal RNA [K01982]
125601998: large subunit 28S/25S ribosomal RNA [K01982]
125601999: large subunit 28S/25S ribosomal RNA [K01982]
125602000: large subunit 28S/25S ribosomal RNA [K01982]
125602008: large subunit 28S/25S ribosomal RNA [K01982]
125602036: large subunit 28S/25S ribosomal RNA [K01982]
125602039: large subunit 28S/25S ribosomal RNA [K01982]
125602042: large subunit 28S/25S ribosomal RNA [K01982]
125602043: large subunit 28S/25S ribosomal RNA [K01982]
125602072: large subunit 28S/25S ribosomal RNA [K01982]
125602074: large subunit 28S/25S ribosomal RNA [K01982]
125602075: large subunit 28S/25S ribosomal RNA [K01982]
125602086: large subunit 28S/25S ribosomal RNA [K01982]
125602087: large subunit 28S/25S ribosomal RNA [K01982]
125602088: large subunit 28S/25S ribosomal RNA [K01982]
125602097: large subunit 28S/25S ribosomal RNA [K01982]
125602102: large subunit 28S/25S ribosomal RNA [K01982]
125602103: large subunit 28S/25S ribosomal RNA [K01982]
125602104: large subunit 28S/25S ribosomal RNA [K01982]
125602106: large subunit 28S/25S ribosomal RNA [K01982]
125602154: large subunit 28S/25S ribosomal RNA [K01982]
125602155: large subunit 28S/25S ribosomal RNA [K01982]
125602157: large subunit 28S/25S ribosomal RNA [K01982]
125602158: large subunit 28S/25S ribosomal RNA [K01982]
125602159: large subunit 28S/25S ribosomal RNA [K01982]
125602160: large subunit 28S/25S ribosomal RNA [K01982]
125602161: large subunit 28S/25S ribosomal RNA [K01982]
125602169: large subunit 28S/25S ribosomal RNA [K01982]
125602170: large subunit 28S/25S ribosomal RNA [K01982]
125602182: large subunit 28S/25S ribosomal RNA [K01982]
125602183: large subunit 28S/25S ribosomal RNA [K01982]
125602184: large subunit 28S/25S ribosomal RNA [K01982]
125602186: large subunit 28S/25S ribosomal RNA [K01982]
125602187: large subunit 28S/25S ribosomal RNA [K01982]
125602196: large subunit 28S/25S ribosomal RNA [K01982]
125602197: large subunit 28S/25S ribosomal RNA [K01982]
125602216: large subunit 28S/25S ribosomal RNA [K01982]
125602217: large subunit 28S/25S ribosomal RNA [K01982]
125602218: large subunit 28S/25S ribosomal RNA [K01982]
125602219: large subunit 28S/25S ribosomal RNA [K01982]
125602220: large subunit 28S/25S ribosomal RNA [K01982]
125602221: large subunit 28S/25S ribosomal RNA [K01982]
125602228: large subunit 28S/25S ribosomal RNA [K01982]
125602239: large subunit 28S/25S ribosomal RNA [K01982]
125602240: large subunit 28S/25S ribosomal RNA [K01982]
125602250: large subunit 28S/25S ribosomal RNA [K01982]
125602251: large subunit 28S/25S ribosomal RNA [K01982]
125602252: large subunit 28S/25S ribosomal RNA [K01982]
125602273: large subunit 28S/25S ribosomal RNA [K01982]
125602274: large subunit 28S/25S ribosomal RNA [K01982]
125602275: large subunit 28S/25S ribosomal RNA [K01982]
125602277: large subunit 28S/25S ribosomal RNA [K01982]
125602278: large subunit 28S/25S ribosomal RNA [K01982]
125602279: large subunit 28S/25S ribosomal RNA [K01982]
125602280: large subunit 28S/25S ribosomal RNA [K01982]
125602281: large subunit 28S/25S ribosomal RNA [K01982]
125602282: large subunit 28S/25S ribosomal RNA [K01982]
125602289: large subunit 28S/25S ribosomal RNA [K01982]
125602290: large subunit 28S/25S ribosomal RNA [K01982]
125602298: large subunit 28S/25S ribosomal RNA [K01982]
125602306: large subunit 28S/25S ribosomal RNA [K01982]
125602307: large subunit 28S/25S ribosomal RNA [K01982]
125602308: large subunit 28S/25S ribosomal RNA [K01982]
125602310: large subunit 28S/25S ribosomal RNA [K01982]
125602311: large subunit 28S/25S ribosomal RNA [K01982]
125602312: large subunit 28S/25S ribosomal RNA [K01982]
125602333: large subunit 28S/25S ribosomal RNA [K01982]
125602334: large subunit 28S/25S ribosomal RNA [K01982]
125602335: large subunit 28S/25S ribosomal RNA [K01982]
125602362: large subunit 28S/25S ribosomal RNA [K01982]
125602363: large subunit 28S/25S ribosomal RNA [K01982]
125602377: large subunit 28S/25S ribosomal RNA [K01982]
125602378: large subunit 28S/25S ribosomal RNA [K01982]
125602379: large subunit 28S/25S ribosomal RNA [K01982]
125602380: large subunit 28S/25S ribosomal RNA [K01982]
125602418: large subunit 28S/25S ribosomal RNA [K01982]
125602419: large subunit 28S/25S ribosomal RNA [K01982]
125602420: large subunit 28S/25S ribosomal RNA [K01982]
125602425: large subunit 28S/25S ribosomal RNA [K01982]
125602427: large subunit 28S/25S ribosomal RNA [K01982]
125602431: large subunit 28S/25S ribosomal RNA [K01982]
125602434: large subunit 28S/25S ribosomal RNA [K01982]
125602435: large subunit 28S/25S ribosomal RNA [K01982]
125602458: large subunit 28S/25S ribosomal RNA [K01982]
125602459: large subunit 28S/25S ribosomal RNA [K01982]
125602460: large subunit 28S/25S ribosomal RNA [K01982]
125602461: large subunit 28S/25S ribosomal RNA [K01982]
125602462: large subunit 28S/25S ribosomal RNA [K01982]
125602463: large subunit 28S/25S ribosomal RNA [K01982]
125602464: large subunit 28S/25S ribosomal RNA [K01982]
125602482: large subunit 28S/25S ribosomal RNA [K01982]
125602483: large subunit 28S/25S ribosomal RNA [K01982]
125602484: large subunit 28S/25S ribosomal RNA [K01982]
125602509: large subunit 28S/25S ribosomal RNA [K01982]
125602510: large subunit 28S/25S ribosomal RNA [K01982]
125602511: large subunit 28S/25S ribosomal RNA [K01982]
125602513: large subunit 28S/25S ribosomal RNA [K01982]
125602514: large subunit 28S/25S ribosomal RNA [K01982]
125602533: large subunit 28S/25S ribosomal RNA [K01982]
125602534: large subunit 28S/25S ribosomal RNA [K01982]
125602535: large subunit 28S/25S ribosomal RNA [K01982]
125602563: large subunit 28S/25S ribosomal RNA [K01982]
125602564: large subunit 28S/25S ribosomal RNA [K01982]
125602587: large subunit 28S/25S ribosomal RNA [K01982]
125602588: large subunit 28S/25S ribosomal RNA [K01982]
125602589: large subunit 28S/25S ribosomal RNA [K01982]
125602591: large subunit 28S/25S ribosomal RNA [K01982]
125602592: large subunit 28S/25S ribosomal RNA [K01982]
125602593: large subunit 28S/25S ribosomal RNA [K01982]
125602618: large subunit 28S/25S ribosomal RNA [K01982]
125602626: large subunit 28S/25S ribosomal RNA [K01982]
125602637: large subunit 28S/25S ribosomal RNA [K01982]
125602638: large subunit 28S/25S ribosomal RNA [K01982]
125602639: large subunit 28S/25S ribosomal RNA [K01982]
125602641: large subunit 28S/25S ribosomal RNA [K01982]
125602642: large subunit 28S/25S ribosomal RNA [K01982]
125602678: large subunit 28S/25S ribosomal RNA [K01982]
125602680: large subunit 28S/25S ribosomal RNA [K01982]
125602681: large subunit 28S/25S ribosomal RNA [K01982]
125602682: large subunit 28S/25S ribosomal RNA [K01982]
125602683: large subunit 28S/25S ribosomal RNA [K01982]
125602684: large subunit 28S/25S ribosomal RNA [K01982]
125602685: large subunit 28S/25S ribosomal RNA [K01982]
125602707: large subunit 28S/25S ribosomal RNA [K01982]
125602708: large subunit 28S/25S ribosomal RNA [K01982]
125602714: large subunit 28S/25S ribosomal RNA [K01982]
125602715: large subunit 28S/25S ribosomal RNA [K01982]
125602724: large subunit 28S/25S ribosomal RNA [K01982]
125602725: large subunit 28S/25S ribosomal RNA [K01982]
125602726: large subunit 28S/25S ribosomal RNA [K01982]
125602769: large subunit 28S/25S ribosomal RNA [K01982]
125602770: large subunit 28S/25S ribosomal RNA [K01982]
125602780: large subunit 28S/25S ribosomal RNA [K01982]
125602781: large subunit 28S/25S ribosomal RNA [K01982]
125602782: large subunit 28S/25S ribosomal RNA [K01982]
125602787: large subunit 28S/25S ribosomal RNA [K01982]
125602789: large subunit 28S/25S ribosomal RNA [K01982]
125602790: large subunit 28S/25S ribosomal RNA [K01982]
125602797: large subunit 28S/25S ribosomal RNA [K01982]
125602843: large subunit 28S/25S ribosomal RNA [K01982]
125602844: large subunit 28S/25S ribosomal RNA [K01982]
125602850: large subunit 28S/25S ribosomal RNA [K01982]
125602880: large subunit 28S/25S ribosomal RNA [K01982]
125602881: large subunit 28S/25S ribosomal RNA [K01982]
125602882: large subunit 28S/25S ribosomal RNA [K01982]
125602896: large subunit 28S/25S ribosomal RNA [K01982]
125602897: large subunit 28S/25S ribosomal RNA [K01982]
125602898: large subunit 28S/25S ribosomal RNA [K01982]
125602904: large subunit 28S/25S ribosomal RNA [K01982]
125602948: large subunit 28S/25S ribosomal RNA [K01982]
125602949: large subunit 28S/25S ribosomal RNA [K01982]
125602950: large subunit 28S/25S ribosomal RNA [K01982]
125602964: large subunit 28S/25S ribosomal RNA [K01982]
125602965: large subunit 28S/25S ribosomal RNA [K01982]
125602966: large subunit 28S/25S ribosomal RNA [K01982]
125602967: large subunit 28S/25S ribosomal RNA [K01982]
125602968: large subunit 28S/25S ribosomal RNA [K01982]
125602970: large subunit 28S/25S ribosomal RNA [K01982]
125602971: large subunit 28S/25S ribosomal RNA [K01982]
125602991: large subunit 28S/25S ribosomal RNA [K01982]
125602999: large subunit 28S/25S ribosomal RNA [K01982]
125603001: large subunit 28S/25S ribosomal RNA [K01982]
125603002: large subunit 28S/25S ribosomal RNA [K01982]
125603003: large subunit 28S/25S ribosomal RNA [K01982]
125603004: large subunit 28S/25S ribosomal RNA [K01982]
125603005: large subunit 28S/25S ribosomal RNA [K01982]
125603011: large subunit 28S/25S ribosomal RNA [K01982]
125603015: large subunit 28S/25S ribosomal RNA [K01982]
125603018: large subunit 28S/25S ribosomal RNA [K01982]
125603050: large subunit 28S/25S ribosomal RNA [K01982]
125603052: large subunit 28S/25S ribosomal RNA [K01982]
125603057: large subunit 28S/25S ribosomal RNA [K01982]
125603058: large subunit 28S/25S ribosomal RNA [K01982]
125603065: large subunit 28S/25S ribosomal RNA [K01982]
125603214: large subunit 28S/25S ribosomal RNA [K01982]
125603215: large subunit 28S/25S ribosomal RNA [K01982]
125603219: large subunit 28S/25S ribosomal RNA [K01982]
125603220: large subunit 28S/25S ribosomal RNA [K01982]
125603221: large subunit 28S/25S ribosomal RNA [K01982]
125603243: large subunit 28S/25S ribosomal RNA [K01982]
125603244: large subunit 28S/25S ribosomal RNA [K01982]
125603245: large subunit 28S/25S ribosomal RNA [K01982]
125603246: large subunit 28S/25S ribosomal RNA [K01982]
125603247: large subunit 28S/25S ribosomal RNA [K01982]
125603248: large subunit 28S/25S ribosomal RNA [K01982]
125603255: large subunit 28S/25S ribosomal RNA [K01982]
125603256: large subunit 28S/25S ribosomal RNA [K01982]
125603268: large subunit 28S/25S ribosomal RNA [K01982]
125603269: large subunit 28S/25S ribosomal RNA [K01982]
125603341: large subunit 28S/25S ribosomal RNA [K01982]
125603347: large subunit 28S/25S ribosomal RNA [K01982]
125603375: large subunit 28S/25S ribosomal RNA [K01982]
125603376: large subunit 28S/25S ribosomal RNA [K01982]
125603377: large subunit 28S/25S ribosomal RNA [K01982]
125603379: large subunit 28S/25S ribosomal RNA [K01982]
125603380: large subunit 28S/25S ribosomal RNA [K01982]
125603381: large subunit 28S/25S ribosomal RNA [K01982]
125603382: large subunit 28S/25S ribosomal RNA [K01982]
125603383: large subunit 28S/25S ribosomal RNA [K01982]
125603384: large subunit 28S/25S ribosomal RNA [K01982]
125603385: large subunit 28S/25S ribosomal RNA [K01982]
125603396: large subunit 28S/25S ribosomal RNA [K01982]
125603397: large subunit 28S/25S ribosomal RNA [K01982]
125603398: large subunit 28S/25S ribosomal RNA [K01982]
125603406: large subunit 28S/25S ribosomal RNA [K01982]
125603424: large subunit 28S/25S ribosomal RNA [K01982]
125603425: large subunit 28S/25S ribosomal RNA [K01982]
125603426: large subunit 28S/25S ribosomal RNA [K01982]
125603428: large subunit 28S/25S ribosomal RNA [K01982]
125603429: large subunit 28S/25S ribosomal RNA [K01982]
125603437: large subunit 28S/25S ribosomal RNA [K01982]
125603438: large subunit 28S/25S ribosomal RNA [K01982]
125603439: large subunit 28S/25S ribosomal RNA [K01982]
125603450: large subunit 28S/25S ribosomal RNA [K01982]
125603451: large subunit 28S/25S ribosomal RNA [K01982]
125603453: large subunit 28S/25S ribosomal RNA [K01982]
125603454: large subunit 28S/25S ribosomal RNA [K01982]
125603455: large subunit 28S/25S ribosomal RNA [K01982]
125603477: large subunit 28S/25S ribosomal RNA [K01982]
125603478: large subunit 28S/25S ribosomal RNA [K01982]
125603479: large subunit 28S/25S ribosomal RNA [K01982]
125603497: large subunit 28S/25S ribosomal RNA [K01982]
125603498: large subunit 28S/25S ribosomal RNA [K01982]
125603499: large subunit 28S/25S ribosomal RNA [K01982]
125603500: large subunit 28S/25S ribosomal RNA [K01982]
125603510: large subunit 28S/25S ribosomal RNA [K01982]
125603511: large subunit 28S/25S ribosomal RNA [K01982]
125603513: large subunit 28S/25S ribosomal RNA [K01982]
125603514: large subunit 28S/25S ribosomal RNA [K01982]
125603526: large subunit 28S/25S ribosomal RNA [K01982]
125603527: large subunit 28S/25S ribosomal RNA [K01982]
125603528: large subunit 28S/25S ribosomal RNA [K01982]
125603537: large subunit 28S/25S ribosomal RNA [K01982]
125603565: large subunit 28S/25S ribosomal RNA [K01982]
125603566: large subunit 28S/25S ribosomal RNA [K01982]
125603567: large subunit 28S/25S ribosomal RNA [K01982]
125603576: large subunit 28S/25S ribosomal RNA [K01982]
125603577: large subunit 28S/25S ribosomal RNA [K01982]
125603584: large subunit 28S/25S ribosomal RNA [K01982]
125603585: large subunit 28S/25S ribosomal RNA [K01982]
125603588: large subunit 28S/25S ribosomal RNA [K01982]
125603640: large subunit 28S/25S ribosomal RNA [K01982]
125603641: large subunit 28S/25S ribosomal RNA [K01982]
125603642: large subunit 28S/25S ribosomal RNA [K01982]
125603643: large subunit 28S/25S ribosomal RNA [K01982]
125603657: large subunit 28S/25S ribosomal RNA [K01982]
125603658: large subunit 28S/25S ribosomal RNA [K01982]
125603659: large subunit 28S/25S ribosomal RNA [K01982]
125603660: large subunit 28S/25S ribosomal RNA [K01982]
125603661: large subunit 28S/25S ribosomal RNA [K01982]
125603662: large subunit 28S/25S ribosomal RNA [K01982]
125603687: large subunit 28S/25S ribosomal RNA [K01982]
125603690: large subunit 28S/25S ribosomal RNA [K01982]
125603696: large subunit 28S/25S ribosomal RNA [K01982]
125603697: large subunit 28S/25S ribosomal RNA [K01982]
125603711: large subunit 28S/25S ribosomal RNA [K01982]
125603712: large subunit 28S/25S ribosomal RNA [K01982]
125603741: large subunit 28S/25S ribosomal RNA [K01982]
125603742: large subunit 28S/25S ribosomal RNA [K01982]
125603743: large subunit 28S/25S ribosomal RNA [K01982]
125603744: large subunit 28S/25S ribosomal RNA [K01982]
125603745: large subunit 28S/25S ribosomal RNA [K01982]
125603747: large subunit 28S/25S ribosomal RNA [K01982]
125603748: large subunit 28S/25S ribosomal RNA [K01982]
125603752: large subunit 28S/25S ribosomal RNA [K01982]
125603756: large subunit 28S/25S ribosomal RNA [K01982]
125603771: large subunit 28S/25S ribosomal RNA [K01982]
125603772: large subunit 28S/25S ribosomal RNA [K01982]
125603773: large subunit 28S/25S ribosomal RNA [K01982]
125603774: large subunit 28S/25S ribosomal RNA [K01982]
125603775: large subunit 28S/25S ribosomal RNA [K01982]
125603776: large subunit 28S/25S ribosomal RNA [K01982]
125603788: large subunit 28S/25S ribosomal RNA [K01982]
125603789: large subunit 28S/25S ribosomal RNA [K01982]
125603790: large subunit 28S/25S ribosomal RNA [K01982]
125603798: large subunit 28S/25S ribosomal RNA [K01982]
125603799: large subunit 28S/25S ribosomal RNA [K01982]
125603800: large subunit 28S/25S ribosomal RNA [K01982]
125603806: large subunit 28S/25S ribosomal RNA [K01982]
125603824: large subunit 28S/25S ribosomal RNA [K01982]
125603825: large subunit 28S/25S ribosomal RNA [K01982]
125603826: large subunit 28S/25S ribosomal RNA [K01982]
125603828: large subunit 28S/25S ribosomal RNA [K01982]
125603829: large subunit 28S/25S ribosomal RNA [K01982]
125603830: large subunit 28S/25S ribosomal RNA [K01982]
125603831: large subunit 28S/25S ribosomal RNA [K01982]
125603832: large subunit 28S/25S ribosomal RNA [K01982]
125603833: large subunit 28S/25S ribosomal RNA [K01982]
125603842: large subunit 28S/25S ribosomal RNA [K01982]
125603843: large subunit 28S/25S ribosomal RNA [K01982]
125603854: large subunit 28S/25S ribosomal RNA [K01982]
125603897: large subunit 28S/25S ribosomal RNA [K01982]
125603898: large subunit 28S/25S ribosomal RNA [K01982]
125603899: large subunit 28S/25S ribosomal RNA [K01982]
125603900: large subunit 28S/25S ribosomal RNA [K01982]
125603901: large subunit 28S/25S ribosomal RNA [K01982]
125603902: large subunit 28S/25S ribosomal RNA [K01982]
125603903: large subunit 28S/25S ribosomal RNA [K01982]
125603909: large subunit 28S/25S ribosomal RNA [K01982]
125603910: large subunit 28S/25S ribosomal RNA [K01982]
125603911: large subunit 28S/25S ribosomal RNA [K01982]
125603949: large subunit 28S/25S ribosomal RNA [K01982]
125603950: large subunit 28S/25S ribosomal RNA [K01982]
125603951: large subunit 28S/25S ribosomal RNA [K01982]
125603993: large subunit 28S/25S ribosomal RNA [K01982]
125603994: large subunit 28S/25S ribosomal RNA [K01982]
125603995: large subunit 28S/25S ribosomal RNA [K01982]
125603996: large subunit 28S/25S ribosomal RNA [K01982]
125603997: large subunit 28S/25S ribosomal RNA [K01982]
125604002: large subunit 28S/25S ribosomal RNA [K01982]
125604003: large subunit 28S/25S ribosomal RNA [K01982]
125604023: large subunit 28S/25S ribosomal RNA [K01982]
125604024: large subunit 28S/25S ribosomal RNA [K01982]
125604026: large subunit 28S/25S ribosomal RNA [K01982]
125604037: large subunit 28S/25S ribosomal RNA [K01982]
125604038: large subunit 28S/25S ribosomal RNA [K01982]
125604048: large subunit 28S/25S ribosomal RNA [K01982]
125604064: large subunit 28S/25S ribosomal RNA [K01982]
125604065: large subunit 28S/25S ribosomal RNA [K01982]
125604066: large subunit 28S/25S ribosomal RNA [K01982]
125604067: large subunit 28S/25S ribosomal RNA [K01982]
125604068: large subunit 28S/25S ribosomal RNA [K01982]
125604077: large subunit 28S/25S ribosomal RNA [K01982]
125604078: large subunit 28S/25S ribosomal RNA [K01982]
125604079: large subunit 28S/25S ribosomal RNA [K01982]
125604081: large subunit 28S/25S ribosomal RNA [K01982]
125604089: large subunit 28S/25S ribosomal RNA [K01982]
125604099: large subunit 28S/25S ribosomal RNA [K01982]
125604103: large subunit 28S/25S ribosomal RNA [K01982]
125604106: large subunit 28S/25S ribosomal RNA [K01982]
125604107: large subunit 28S/25S ribosomal RNA [K01982]
125604115: large subunit 28S/25S ribosomal RNA [K01982]
125604119: large subunit 28S/25S ribosomal RNA [K01982]
